Glyoxylate cycle in Klenkia brasiliensis

Class: Carbohydrate metabolism. Proteins placed by automatic annotation (unreviewed entries).

Sub-pathway: (S)-malate from isocitrate
Step 2 of 2: malate synthase (EC 2.3.3.9). Genes: SAMN05660324_3873 (A0A1G7Y0B1)
  glyoxylate + acetyl-CoA + H2O = (S)-malate + CoA + H(+) [RHEA:18181]
